(S)-3-hydroxy-3-methylglutaryl-CoA degradation in Umbelopsis isabellina

Class: Metabolic intermediate metabolism. Proteins placed by automatic annotation (unreviewed entries).

Sub-pathway: acetoacetate from (S)-3-hydroxy-3-methylglutaryl-CoA
Step 1 of 1: hydroxymethylglutaryl-CoA lyase (EC 4.1.3.4). Genes: INT43_008935 (A0A8H7PW17)
  (3S)-3-hydroxy-3-methylglutaryl-CoA = acetoacetate + acetyl-CoA [RHEA:24404]
